Pentose phosphate pathway in Formivibrio citricus

Class: Carbohydrate degradation. Proteins placed by automatic annotation (unreviewed entries).

Sub-pathway: D-ribose 5-phosphate from D-ribulose 5-phosphate (non-oxidative stage)
Step 1 of 1: ribose-5-phosphate isomerase (EC 5.3.1.6). Genes: rpiA (SAMN05660284_01406, A0A1I4YPB5)
  aldehydo-D-ribose 5-phosphate = D-ribulose 5-phosphate [RHEA:14657]
